IMP biosynthesis via salvage pathway in Metarhizium rileyi

Class: Purine metabolism. Proteins placed by automatic annotation (unreviewed entries).

Other members. Genes: NOR_06415 (A0A167AQ11)
